A KEGG organism pathway
Organism: Parathermosynechococcus lividus (Prokaryotes > Bacteria > Cyanobacteriota > Parathermosynechococcus)
Derived from the reference map by orthology, which does not show that the pathway is active here.

## Reactions
- 1-Acyl-sn-glycerol 3-phosphate => Phosphatidate. Phosphatidate + CoA <=> 1-Acyl-sn-glycerol 3-phosphate + Acyl-CoA (R02241, EC 2.3.1.51). Catalysed by 1-acyl-sn-glycerol-3-phosphate acyltransferase: BRW62_04640, BRW62_04395.
- UDP-glucose => UDP-6-sulfoquinovose. UDP-glucose + Sulfite <=> UDP-6-sulfoquinovose + H2O (R05775, EC 3.13.1.1). Catalysed by UDP-sulfoquinovose synthase: BRW62_09105.
- Acyl phosphate + sn-Glycerol 3-phosphate => 1-Acyl-sn-glycerol 3-phosphate. Acyl phosphate + sn-Glycerol 3-phosphate <=> 1-Acyl-sn-glycerol 3-phosphate + Orthophosphate (R12241, EC 2.3.1.275). Catalysed by acyl phosphate:glycerol-3-phosphate acyltransferase: BRW62_03295.
- 1,2-Diacyl-sn-glycerol => Phosphatidate. ATP + 1,2-Diacyl-sn-glycerol <=> ADP + Phosphatidate (R02240, EC 2.7.1.107). Catalysed by diacylglycerol kinase (ATP): BRW62_06775.
- 1,2-Diacyl-sn-glycerol => 3-D-Glucosyl-1,2-diacylglycerol. UDP-glucose + 1,2-Diacyl-sn-glycerol <=> UDP + 3-D-Glucosyl-1,2-diacylglycerol (R02689, EC 2.4.1.336). Catalysed by 1,2-diacylglycerol 3-beta-glucosyltransferase: BRW62_07200.

Name of this pathway: Glycerolipid metabolism - Parathermosynechococcus lividus
KEGG pathway slw00561
Class: Metabolism > Lipid metabolism
